Protein sumoylation in Cyprinodon variegatus

Class: Protein modification. Proteins placed by automatic annotation (unreviewed entries).

Other members. Genes: PIAS1 (A0A3Q2CLF4), ENSCVAG00000017561.1 (A0A3Q2D8D9), ENSCVAG00000020530.1 (A0A3Q2DFR0), ENSCVAG00000013687.1 (A0A3Q2E553), ENSCVAG00000017308.1 (A0A3Q2G028)
